One subsystem of AGORA2 Kocuria rhizophila P7 4, a genome-scale metabolic model of Kocuria rhizophila P7 4, version 2.01: 23 reactions and 16 genes.
Reactions are grouped by the subsystem they have in other AGORA2 strains.

reaction | equation | compartment | EC | gene rule | PMID
S-Adenosyl-L-methionine:zymosterol C-methyltransferase | S-Adenosyl-L-methionine + zymosterol ⇌ S-Adenosyl-L-homocysteine + Fecosterol + H+ | cytoplasm | - | GGK_RS0104010 or OG312_RS08815 [WP_019309685.1] | -
S-Adenosyl-L-methionine: Cycloartenol Methyltransferase | S-Adenosyl-L-methionine + Cycloartenol ⇌ 24-Methylenecycloartanol + S-Adenosyl-L-homocysteine + H+ | cytoplasm | - | OG312_RS08815 [WP_019309685.1] or GGK_RS0104010 | -
S-adenosyl-L-methionine:16-methoxy-2,3-dihydro-3-hydroxytabersonine N-methyltransferase | 16-Methoxy-2,3-dihydro-3-hydroxytabersonine + S-Adenosyl-L-methionine ⇌ S-Adenosyl-L-homocysteine + Deacetoxyvindoline + H+ | cytoplasm | - | GGK_RS0100375 or WP_019308998.1 | -
Deoxylimonate A-ring-lactonohydrolase | Deoxylimonate + H2O ⇌ Deoxylimononic acid D-ring-lactone + H+ | cytoplasm | - | OG312_RS10655 [WP_019309384.1] | -
hydroxycinnamoyl-CoA:anthocyanidin 3,5-diglucoside 5-O-glucoside-6-O-hydroxycinnamoyltransferase | Caffeoyl-CoA + Pelargonidin 3,5-di-beta-D-glucoside ⇌ CoA + H+ + Pelargonidin 3-glucoside 5-caffeoylglucoside | cytoplasm | - | GGK_RS0106425 | -
hydroxycinnamoyl-CoA:anthocyanidin 3,5-diglucoside 5-O-glucoside-6-O-hydroxycinnamoyltransferase | Caffeoyl-CoA + Delphinidin 3,5-diglucoside ⇌ CoA + Delphinidin 3-glucoside 5-caffoyl-glucoside + H+ | cytoplasm | - | GGK_RS0106425 | -
hydroxycinnamoyl-CoA:anthocyanidin 3,5-diglucoside 5-O-glucoside-6-O-hydroxycinnamoyltransferase | 4-coumaroyl-CoA(4-) + Pelargonidin 3,5-di-beta-D-glucoside ⇌ Pelargonidin 3-O-beta-D-glucoside 5-O-(6-coumaroyl-beta-D-glucoside) + CoA | cytoplasm | - | GGK_RS0106425 | -
hydroxycinnamoyl-CoA:anthocyanidin 3,5-diglucoside 5-O-glucoside-6-O-hydroxycinnamoyltransferase | 4-coumaroyl-CoA(4-) + Delphinidin 3,5-diglucoside ⇌ Delphinidin 3-O-beta-D-glucoside 5-O-(6-coumaroyl-beta-D-glucoside) + CoA | cytoplasm | - | GGK_RS0106425 | -
hydroxycinnamoyl-CoA:anthocyanidin 3,5-diglucoside 5-O-glucoside-6-O-hydroxycinnamoyltransferase | Caffeoyl-CoA + Cyanin ⇌ Cyanidin 3-glucoside 5-caffeoylglucoside + CoA + H+ | cytoplasm | - | GGK_RS0106425 | -
hydroxycinnamoyl-CoA:anthocyanidin 3,5-diglucoside 5-O-glucoside-6-O-hydroxycinnamoyltransferase | 4-coumaroyl-CoA(4-) + Cyanin ⇌ Cyanidin 3-O-beta-D-glucoside 5-O-(6-coumaroyl-beta-D-glucoside) + CoA | cytoplasm | - | GGK_RS0106425 | -
Kievitone-hydrate hydro-lyase | Kievitone hydrate ⇌ H2O + Kievitone | cytoplasm | - | GGK_RS0109220 | -
Malonyl-CoA:anthranilate N-malonyltransferase | anthranilate + Malonyl-CoA ⇌ CoA + N-Malonylanthranilate | cytoplasm | - | GGK_RS0102895 or WP_019309477.1 | -
4-Methylcatechol:oxygen 2,3-oxidoreductase(decyclizing) | 4-Methylcatechol + O2 ⇌ 2-Hydroxy-5-methyl-cis,cis-muconic semialdehyde + H+ | cytoplasm | - | GGK_RS0111830 | -
3-Methylcatechol:oxygen 2,3-oxidoreductase(decyclizing) | 3-Methylcatechol + O2 ⇌ 2-Hydroxy-6-oxo-hept-2,4-dienoate + H+ | cytoplasm | - | GGK_RS0111830 | -
(R)-mandelate:NAD+ 2-oxidoreductase | NAD+ + (R)-Mandelate ⇌ Benzoylformate + H+ + NADH | cytoplasm | - | GGK_RS0104025 or WP_050899432.1 | -
(R)-(+)-Citronellal:NAD+ Oxidoreductase | H2O + NAD+ + (R)-(+)-Citronellal ⇌ Citronellate + 2 H+ + NADH | cytoplasm | - | WP_050899432.1 or GGK_RS0104025 | -
(S)-(-)-Citronellal:NAD+ Oxidoreductase | H2O + NAD+ + (S)-3,7-Dimethyloct-6-enal ⇌ Citronellate + 2 H+ + NADH | cytoplasm | - | WP_050899432.1 or GGK_RS0104025 | -
thiomorpholine-3-carboxylate:NADP+ 5,6-oxidoreductase | NADP+ + Thiomorpholine 3-carboxylate ⇌ 3,4-Dehydrothiomorpholine-3-carboxylate + H+ + NADPH | cytoplasm | - | GGK_RS0109770 | -
thiomorpholine-3-carboxylate:NAD+ 5,6-oxidoreductase | NAD+ + Thiomorpholine 3-carboxylate ⇌ 3,4-Dehydrothiomorpholine-3-carboxylate + H+ + NADH | cytoplasm | - | GGK_RS0109770 | -
UDPglucose:gibberellin 2-O-beta-D-glucosyltransferase | Gibberellin 3 + UDPglucose ⇌ Gibberellin 2-O-beta-D-glucoside + H+ + UDP | cytoplasm | - | WP_019310486.1 | -
3-Vinylcatechol 1,2-dioxygenase | 3-Vinylcatechol + O2 ⇌ 2-Hydroxy-6-oxoocta-2,4,7-trienoate + H+ | cytoplasm | - | GGK_RS0111830 | -
violaxanthin-neoxanthin isomerase (epoxide-opening) | Violaxanthin ⇌ Neoxanthin | cytoplasm | - | GGK_RS0108325 or GGK_RS0111325 | -
violaxanthin-neoxanthin isomerase (epoxide-opening) | 9-cis-Neoxanthin ⇌ 9-cis-Violaxanthin | cytoplasm | - | GGK_RS0108325 or GGK_RS0111325 | -

Genes: GGK_RS0104010, OG312_RS08815, OG312_RS10655, GGK_RS0106425, GGK_RS0109220, GGK_RS0102895, WP_019309477.1, GGK_RS0111830, GGK_RS0100375, WP_019308998.1, GGK_RS0104025, WP_050899432.1, GGK_RS0109770, WP_019310486.1, GGK_RS0108325, GGK_RS0111325

Subsystem: Flavonoid, isoflavonoid, and polyphenol metabolism